Organism: Prasinoderma coloniale
Source: MapMan bin assignment (PLAZA 5.0)

Genes assigned to this bin (1):
- PRCOL_00004145

MapMan bin: Redox homeostasis > ascorbate-based redox regulation > ascorbate metabolism > L-galactose biosynthesis pathway > L-galactose-1-phosphate phosphatase (VTC4)
Identifier: 10.5.6.1.6
Parent bin: Redox homeostasis > ascorbate-based redox regulation > ascorbate metabolism > L-galactose biosynthesis pathway
